One subsystem of AGORA2 Fusobacterium nucleatum subsp polymorphum ATCC 10953, a genome-scale metabolic model of Fusobacterium nucleatum subsp polymorphum ATCC 10953, version 2.01: 4 reactions and 2 genes.

- Coniferaldehyde + H2O + NADP+ <-> Ferulate + 2 H+ + NADPH in the cytosol. Coniferyl aldehyde:NADP oxidoreductase, encoded by FNP_RS03600 or hemA [WP_005897727.1].
- Coniferaldehyde + H2O + NAD+ <-> Ferulate + 2 H+ + NADH in the cytosol. Coniferyl aldehyde:NAD oxidoreductase, encoded by FNP_RS03600 or hemA [WP_005897727.1].
- H2O + NADP+ + Sinapaldehyde <-> 2 H+ + NADPH + Sinapate in the cytosol. sinapoyl aldehyde:NADP oxidoreductase, encoded by FNP_RS03600 or hemA [WP_005897727.1].
- H2O + NAD+ + Sinapaldehyde <-> 2 H+ + NADH + Sinapate in the cytosol. sinapoyl aldehyde:NAD oxidoreductase, encoded by hemA [WP_005897727.1] or FNP_RS03600.

Subsystem: Phenylpropanoid biosynthesis